Pathway: Purine metabolism - Exiguobacterium marinum
KEGG pathway emm00230
Organism: Exiguobacterium marinum (Prokaryotes > Bacteria > Bacilli > Exiguobacterium)
Genes are placed on KEGG's reference pathway by orthology. The organism may not use every step.
Class: Metabolism > Nucleotide metabolism

## De novo purine biosynthesis, PRPP + glutamine => IMP (module M00048, complete in this genome)
(1) 5-Phospho-alpha-D-ribose 1-diphosphate + L-Glutamine => 5-Phosphoribosylamine. 5-Phosphoribosylamine + Diphosphate + L-Glutamate <=> L-Glutamine + 5-Phospho-alpha-D-ribose 1-diphosphate + H2O (R01072, EC 2.4.2.14). Catalysed by amidophosphoribosyltransferase: purF (PTI97_02150).
(2) 5-Phosphoribosylamine => 5'-Phosphoribosylglycinamide. ATP + 5-Phosphoribosylamine + Glycine <=> ADP + Orthophosphate + 5'-Phosphoribosylglycinamide (R04144, EC 6.3.4.13). Catalysed by phosphoribosylamine---glycine ligase: purD (PTI97_02170).
(3) 5'-Phosphoribosylglycinamide => 5'-Phosphoribosyl-N-formylglycinamide. 10-Formyltetrahydrofolate + 5'-Phosphoribosylglycinamide <=> Tetrahydrofolate + 5'-Phosphoribosyl-N-formylglycinamide (R04325, EC 2.1.2.2). Catalysed by phosphoribosylglycinamide formyltransferase 1: purN (PTI97_02160).
(4) 5'-Phosphoribosyl-N-formylglycinamide => 2-(Formamido)-N1-(5'-phosphoribosyl)acetamidine. ATP + 5'-Phosphoribosyl-N-formylglycinamide + L-Glutamine + H2O <=> ADP + Orthophosphate + 2-(Formamido)-N1-(5'-phosphoribosyl)acetamidine + L-Glutamate (R04463, EC 6.3.5.3). Catalysed by phosphoribosylformylglycinamidine synthase subunit PurS: purS (PTI97_02135); phosphoribosylformylglycinamidine synthase subunit PurQ / glutaminase: purQ (PTI97_02140); phosphoribosylformylglycinamidine synthase subunit PurL: purL (PTI97_02145).
(5) 2-(Formamido)-N1-(5'-phosphoribosyl)acetamidine => Aminoimidazole ribotide. ATP + 2-(Formamido)-N1-(5'-phosphoribosyl)acetamidine <=> ADP + Orthophosphate + Aminoimidazole ribotide (R04208, EC 6.3.3.1). Catalysed by phosphoribosylformylglycinamidine cyclo-ligase: purM (PTI97_02155).
(6) Aminoimidazole ribotide => 5-Carboxyamino-1-(5-phospho-D-ribosyl)imidazole. ATP + Aminoimidazole ribotide + HCO3- <=> ADP + Orthophosphate + 5-Carboxyamino-1-(5-phospho-D-ribosyl)imidazole (R07404, EC 6.3.4.18). Catalysed by 5-(carboxyamino)imidazole ribonucleotide synthase: purK (PTI97_02120).
(7) 5-Carboxyamino-1-(5-phospho-D-ribosyl)imidazole <=> 1-(5-Phospho-D-ribosyl)-5-amino-4-imidazolecarboxylate (R07405, EC 5.4.99.18). Catalysed by 5-(carboxyamino)imidazole ribonucleotide mutase: purE (PTI97_02115).
(8) 1-(5-Phospho-D-ribosyl)-5-amino-4-imidazolecarboxylate <=> 1-(5'-Phosphoribosyl)-5-amino-4-(N-succinocarboxamide)-imidazole. ATP + 1-(5-Phospho-D-ribosyl)-5-amino-4-imidazolecarboxylate + L-Aspartate <=> ADP + Orthophosphate + 1-(5'-Phosphoribosyl)-5-amino-4-(N-succinocarboxamide)-imidazole (R04591, EC 6.3.2.6). Catalysed by phosphoribosylaminoimidazole-succinocarboxamide synthase: PTI97_02130.
(9) 1-(5'-Phosphoribosyl)-5-amino-4-(N-succinocarboxamide)-imidazole <=> 1-(5'-Phosphoribosyl)-5-amino-4-imidazolecarboxamide. 1-(5'-Phosphoribosyl)-5-amino-4-(N-succinocarboxamide)-imidazole <=> Fumarate + 1-(5'-Phosphoribosyl)-5-amino-4-imidazolecarboxamide (R04559, EC 4.3.2.2). Catalysed by adenylosuccinate lyase: purB (PTI97_02125).
(10) 1-(5'-Phosphoribosyl)-5-amino-4-imidazolecarboxamide => 1-(5'-Phosphoribosyl)-5-formamido-4-imidazolecarboxamide. 10-Formyltetrahydrofolate + 1-(5'-Phosphoribosyl)-5-amino-4-imidazolecarboxamide <=> Tetrahydrofolate + 1-(5'-Phosphoribosyl)-5-formamido-4-imidazolecarboxamide (R04560, EC 2.1.2.3). Catalysed by phosphoribosylaminoimidazolecarboxamide formyltransferase / IMP cyclohydrolase: purH (PTI97_02165).
(11) 1-(5'-Phosphoribosyl)-5-formamido-4-imidazolecarboxamide <=> IMP. IMP + H2O <=> 1-(5'-Phosphoribosyl)-5-formamido-4-imidazolecarboxamide (R01127, EC 3.5.4.10). Catalysed by phosphoribosylaminoimidazolecarboxamide formyltransferase / IMP cyclohydrolase: purH.

## Guanine ribonucleotide biosynthesis, IMP => GDP,GTP (module M00050, complete in this genome)
(1) IMP => Xanthosine 5'-phosphate. IMP + NAD+ + H2O <=> Xanthosine 5'-phosphate + NADH + H+ (R01130, EC 1.1.1.205). Catalysed by IMP dehydrogenase: guaB (PTI97_14195).
(2) Xanthosine 5'-phosphate => GMP. ATP + Xanthosine 5'-phosphate + Ammonia <=> AMP + Diphosphate + GMP (R01230, EC 6.3.5.2). Catalysed by GMP synthase (glutamine-hydrolysing): guaA (PTI97_02030). Alternatively: ATP + Xanthosine 5'-phosphate + L-Glutamine + H2O <=> AMP + Diphosphate + GMP + L-Glutamate (R01231, EC 6.3.5.2). Catalysed by GMP synthase (glutamine-hydrolysing): guaA.
(3) GMP <=> GDP. ATP + GMP <=> ADP + GDP (R00332, EC 2.7.4.8). Catalysed by guanylate kinase: gmk (PTI97_05395).
(4) GDP <=> GTP. ATP + GDP <=> ADP + GTP (R00330, EC 2.7.4.6). Catalysed by nucleoside-diphosphate kinase: ndk (PTI97_06060).

## Adenine ribonucleotide biosynthesis, IMP => ADP,ATP (module M00049, complete in this genome)
(1) IMP => N6-(1,2-Dicarboxyethyl)-AMP. GTP + IMP + L-Aspartate <=> GDP + Orthophosphate + N6-(1,2-Dicarboxyethyl)-AMP (R01135, EC 6.3.4.4). Catalysed by adenylosuccinate synthase: PTI97_14350.
(2) N6-(1,2-Dicarboxyethyl)-AMP => AMP. N6-(1,2-Dicarboxyethyl)-AMP <=> Fumarate + AMP (R01083, EC 4.3.2.2). Catalysed by adenylosuccinate lyase: purB.
(3) AMP <=> ADP. ATP + AMP <=> 2 ADP (R00127, EC 2.7.4.3). Catalysed by adenylate kinase: PTI97_13505.
(4) ADP <=> ATP. ATP + NDP <=> ADP + Nucleoside triphosphate (R00331, EC 2.7.4.6). Catalysed by nucleoside-diphosphate kinase: ndk.

## Deoxyribonucleotide biosynthesis, ADP/GDP/CDP/UDP => dATP/dGTP/dCTP/dUTP (module M00053, complete in this genome)
(1) ADP => dADP. dADP + Thioredoxin disulfide + H2O <=> Thioredoxin + ADP (R02017, EC 1.17.4.1). Catalysed by ribonucleoside-diphosphate reductase alpha chain: PTI97_09480; ribonucleoside-diphosphate reductase beta chain: PTI97_09490.
(2) dADP <=> dATP. ATP + dADP <=> ADP + dATP (R01137, EC 2.7.4.6). Catalysed by nucleoside-diphosphate kinase: ndk.
(3) New starting compound: GDP => dGDP. dGDP + Thioredoxin disulfide + H2O <=> GDP + Thioredoxin (R02019, EC 1.17.4.1). Catalysed by ribonucleoside-diphosphate reductase alpha chain: PTI97_09480; ribonucleoside-diphosphate reductase beta chain: PTI97_09490.
(4) dGDP <=> dGTP. ATP + dGDP <=> ADP + dGTP (R01857, EC 2.7.4.6). Catalysed by nucleoside-diphosphate kinase: ndk.
(5) New starting compound: CDP => dCDP. dCDP + Thioredoxin disulfide + H2O <=> Thioredoxin + CDP (R02024, EC 1.17.4.1). Catalysed by ribonucleoside-diphosphate reductase alpha chain: PTI97_09480; ribonucleoside-diphosphate reductase beta chain: PTI97_09490.
(6) dCDP => dCTP. ATP + dCDP <=> ADP + dCTP (R02326, EC 2.7.4.6). Catalysed by nucleoside-diphosphate kinase: ndk.
(7) New starting compound: UDP => dUDP. dUDP + Thioredoxin disulfide + H2O <=> Thioredoxin + UDP (R02018, EC 1.17.4.1). Catalysed by ribonucleoside-diphosphate reductase alpha chain: PTI97_09480; ribonucleoside-diphosphate reductase beta chain: PTI97_09490.
(8) dUDP => dUTP. ATP + dUDP <=> ADP + dUTP (R02331, EC 2.7.4.6). Catalysed by nucleoside-diphosphate kinase: ndk.

## Further reactions
  Adenosine => Inosine. Adenosine + H2O <=> Inosine + Ammonia (R01560, EC 3.5.4.4). Catalysed by purine-nucleoside/S-methyl-5'-thioadenosine phosphorylase / adenosine deaminase: PTI97_05280.
  Inosine <=> Hypoxanthine. Inosine + Orthophosphate <=> Hypoxanthine + alpha-D-Ribose 1-phosphate (R01863, EC 2.4.2.1). Catalysed by purine-nucleoside phosphorylase: PTI97_07960; purine-nucleoside phosphorylase: deoD (PTI97_02710); purine-nucleoside/S-methyl-5'-thioadenosine phosphorylase / adenosine deaminase: PTI97_05280.
  Guanosine <=> Guanine. Guanosine + Orthophosphate <=> Guanine + alpha-D-Ribose 1-phosphate (R02147, EC 2.4.2.1). Catalysed by purine-nucleoside phosphorylase: PTI97_07960; purine-nucleoside phosphorylase: deoD; purine-nucleoside/S-methyl-5'-thioadenosine phosphorylase / adenosine deaminase: PTI97_05280.
  D-Ribose 5-phosphate => 5-Phospho-alpha-D-ribose 1-diphosphate. ATP + D-Ribose 5-phosphate <=> AMP + 5-Phospho-alpha-D-ribose 1-diphosphate (R01049, EC 2.7.6.1). Catalysed by ribose-phosphate pyrophosphokinase: PTI97_13910.
  1-(5'-Phosphoribosyl)-5-amino-4-imidazolecarboxamide <=> 5-Amino-4-imidazolecarboxyamide. 1-(5'-Phosphoribosyl)-5-amino-4-imidazolecarboxamide + Diphosphate <=> 5-Amino-4-imidazolecarboxyamide + 5-Phospho-alpha-D-ribose 1-diphosphate (R04378, EC 2.4.2.7). Catalysed by adenine phosphoribosyltransferase: PTI97_04580.
  Adenine => Hypoxanthine. Adenine + H2O <=> Hypoxanthine + Ammonia (R01244, EC 3.5.4.2). Catalysed by adenine deaminase: PTI97_02180, ade (PTI97_02350).
  Hypoxanthine => IMP. IMP + Diphosphate <=> Hypoxanthine + 5-Phospho-alpha-D-ribose 1-diphosphate (R01132, EC 2.4.2.8). Catalysed by hypoxanthine phosphoribosyltransferase: hpt (PTI97_08365), hpt (PTI97_13850).
  Adenine <=> Deoxyadenosine. Deoxyadenosine + Orthophosphate <=> Adenine + 2-Deoxy-D-ribose 1-phosphate (R02557, EC 2.4.2.1). Catalysed by purine-nucleoside phosphorylase: PTI97_07960; purine-nucleoside phosphorylase: deoD.
  Deoxyadenosine => dAMP. ATP + Deoxyadenosine <=> ADP + dAMP (R02089, EC 2.7.1.76). Catalysed by deoxyadenosine/deoxycytidine kinase: PTI97_14140.
  dAMP <=> dADP. ATP + dAMP <=> ADP + dADP (R01547, EC 2.7.4.3). Catalysed by adenylate kinase: PTI97_13505.
  Deoxyinosine <=> Hypoxanthine. Deoxyinosine + Orthophosphate <=> Hypoxanthine + 2-Deoxy-D-ribose 1-phosphate (R02748, EC 2.4.2.1). Catalysed by purine-nucleoside phosphorylase: PTI97_07960; purine-nucleoside phosphorylase: deoD.
  AMP <=> Adenine. AMP + Diphosphate <=> Adenine + 5-Phospho-alpha-D-ribose 1-diphosphate (R00190, EC 2.4.2.7). Catalysed by adenine phosphoribosyltransferase: PTI97_04580.
  Adenosine <=> Adenine. Adenosine + Orthophosphate <=> Adenine + alpha-D-Ribose 1-phosphate (R01561, EC 2.4.2.1). Catalysed by purine-nucleoside phosphorylase: PTI97_07960; purine-nucleoside phosphorylase: deoD; purine-nucleoside/S-methyl-5'-thioadenosine phosphorylase / adenosine deaminase: PTI97_05280.
  Xanthine => Xanthosine 5'-phosphate. Xanthosine 5'-phosphate + Diphosphate <=> Xanthine + 5-Phospho-alpha-D-ribose 1-diphosphate (R02142, EC 2.4.2.22, 2.4.2.8). Catalysed by hypoxanthine phosphoribosyltransferase: hpt; xanthine phosphoribosyltransferase: PTI97_00840.
  Xanthosine <=> Xanthine. Xanthosine + Orthophosphate <=> Xanthine + alpha-D-Ribose 1-phosphate (R02297, EC 2.4.2.1). Catalysed by purine-nucleoside phosphorylase: PTI97_07960; purine-nucleoside phosphorylase: deoD.
  Oxalureate => Oxamate + Carbamoyl phosphate. Carbamoyl phosphate + Oxamate <=> Orthophosphate + Oxalureate (R02937, EC 2.1.3.5). Catalysed by oxamate carbamoyltransferase subunit AllF: fdrA (PTI97_11885).
  Carbamoyl phosphate => HCO3- + Ammonia. ATP + Ammonia + HCO3- <=> ADP + Carbamoyl phosphate + H2O (R00150, EC 2.7.2.2). Catalysed by carbamate kinase: PTI97_10200, arcC (PTI97_11870), arcC (PTI97_12780).
  P1,P4-Bis(5'-adenosyl)tetraphosphate => ADP. P1,P4-Bis(5'-adenosyl)tetraphosphate + H2O <=> 2 ADP (R00125, EC 3.6.1.41). Catalysed by bis(5'-nucleosyl)-tetraphosphatase (symmetrical): yqeK (PTI97_03710).
  ATP => dATP. ATP + Formate <=> dATP + CO2 + H2O (R11634, EC 1.1.98.6). Catalysed by ribonucleoside-triphosphate reductase (formate): PTI97_06455.
  GMP => IMP. IMP + Ammonia + NADP+ <=> GMP + NADPH + H+ (R01134, EC 1.7.1.7). Catalysed by GMP reductase: guaC (PTI97_00295).
  Guanine => GMP. GMP + Diphosphate <=> Guanine + 5-Phospho-alpha-D-ribose 1-diphosphate (R01229, EC 2.4.2.22, 2.4.2.8). Catalysed by hypoxanthine phosphoribosyltransferase: hpt; xanthine phosphoribosyltransferase: PTI97_00840.
  dGTP => dGMP. dGTP + H2O <=> dGMP + Diphosphate (R01855, EC 3.6.1.-). Catalysed by XTP/dITP diphosphohydrolase: PTI97_04235.
  Deoxyguanosine <=> dGMP. ATP + Deoxyguanosine <=> ADP + dGMP (R01967, EC 2.7.1.113). Catalysed by deoxyguanosine kinase: PTI97_14135.
  dGMP <=> dGDP. ATP + dGMP <=> ADP + dGDP (R02090, EC 2.7.4.8). Catalysed by guanylate kinase: gmk.
  N6-Succino-2-amino-2'-deoxyadenylate => dZMP. N6-Succino-2-amino-2'-deoxyadenylate <=> dZMP + Fumarate (R12851, EC 4.3.2.2). Catalysed by adenylosuccinate lyase: purB.
  dZMP => dZDP. dZMP + ATP <=> dZDP + ADP (R12852, EC 2.7.4.8). Catalysed by guanylate kinase: gmk.
  dZDP => dZTP. dZDP + ATP <=> dZTP + ADP (R12853, EC 2.7.4.6). Catalysed by nucleoside-diphosphate kinase: ndk.
  Deoxyguanosine <=> Guanine. Deoxyguanosine + Orthophosphate <=> Guanine + 2-Deoxy-D-ribose 1-phosphate (R01969, EC 2.4.2.1). Catalysed by purine-nucleoside phosphorylase: PTI97_07960; purine-nucleoside phosphorylase: deoD.
  GTP => Guanosine 3'-diphosphate 5'-triphosphate. ATP + GTP <=> AMP + Guanosine 3'-diphosphate 5'-triphosphate (R00429, EC 2.7.6.5). Catalysed by GTP diphosphokinase / guanosine-3',5'-bis(diphosphate) 3'-diphosphatase: PTI97_04585; GTP pyrophosphokinase: PTI97_04840, PTI97_07240, PTI97_09170.
  Guanosine 3'-diphosphate 5'-triphosphate <=> Guanosine 3',5'-bis(diphosphate). Guanosine 3'-diphosphate 5'-triphosphate + H2O <=> Guanosine 3',5'-bis(diphosphate) + Orthophosphate (R03409, EC 3.6.1.11, 3.6.1.40). Catalysed by exopolyphosphatase / guanosine-5'-triphosphate,3'-diphosphate pyrophosphatase: PTI97_08605.
  Guanosine 3',5'-bis(diphosphate) <=> GDP. Guanosine 3',5'-bis(diphosphate) + H2O <=> GDP + Diphosphate (R00336, EC 3.1.7.2). Catalysed by GTP diphosphokinase / guanosine-3',5'-bis(diphosphate) 3'-diphosphatase: PTI97_04585.
  GTP => dGTP. GTP + Formate <=> dGTP + CO2 + H2O (R11633, EC 1.1.98.6). Catalysed by ribonucleoside-triphosphate reductase (formate): PTI97_06455.
  IDP <=> ITP. ATP + IDP <=> ADP + ITP (R00722, EC 2.7.4.6). Catalysed by nucleoside-diphosphate kinase: ndk.
  ITP => IMP. ITP + H2O <=> IMP + Diphosphate (R00720, EC 3.6.1.66). Catalysed by XTP/dITP diphosphohydrolase: PTI97_04235.
  ADP-ribose => D-Ribose 5-phosphate. ADP-ribose + H2O <=> AMP + D-Ribose 5-phosphate (R01054, EC 3.6.1.13, 3.6.1.-). Catalysed by ADP-ribose diphosphatase: PTI97_07980.
  alpha-D-Ribose 1-phosphate <=> D-Ribose 5-phosphate (R01057, EC 5.4.2.2, 5.4.2.7). Catalysed by phosphoglucomutase: PTI97_03310; phosphopentomutase: deoB (PTI97_07965).
  XTP => Xanthosine 5'-phosphate. XTP + H2O <=> Xanthosine 5'-phosphate + Diphosphate (R02720, EC 3.6.1.66). Catalysed by XTP/dITP diphosphohydrolase: PTI97_04235.
  dIDP <=> dITP. ATP + dIDP <=> ADP + dITP (R03530, EC 2.7.4.6). Catalysed by nucleoside-diphosphate kinase: ndk.
  dITP => 2'-Deoxyinosine 5'-phosphate. dITP + H2O <=> 2'-Deoxyinosine 5'-phosphate + Diphosphate (R03531, EC 3.6.1.66). Catalysed by XTP/dITP diphosphohydrolase: PTI97_04235.
  2',3'-Cyclic AMP => 3'-AMP. 2',3'-Cyclic AMP + H2O <=> 3'-AMP (R03537, EC 3.1.4.16). Catalysed by 2',3'-cyclic-nucleotide 2'-phosphodiesterase / 3'-nucleotidase: PTI97_09785; 2',3'-cyclic-nucleotide 2'-phosphodiesterase: PTI97_07845.
  3'-AMP => Adenosine. 3'-AMP + H2O <=> Adenosine + Orthophosphate (R01562, EC 3.1.3.6). Catalysed by 2',3'-cyclic-nucleotide 2'-phosphodiesterase / 3'-nucleotidase: PTI97_09785.
  2',3'-Cyclic GMP => Guanosine 3'-phosphate. 2',3'-Cyclic GMP + H2O <=> Guanosine 3'-phosphate (R05135, EC 3.1.4.16). Catalysed by 2',3'-cyclic-nucleotide 2'-phosphodiesterase / 3'-nucleotidase: PTI97_09785; 2',3'-cyclic-nucleotide 2'-phosphodiesterase: PTI97_07845.
  Guanosine 3'-phosphate => Guanosine. Guanosine 3'-phosphate + H2O <=> Guanosine + Orthophosphate (R02148, EC 3.1.3.6). Catalysed by 2',3'-cyclic-nucleotide 2'-phosphodiesterase / 3'-nucleotidase: PTI97_09785.

## Modules complete in this genome
  De novo purine biosynthesis, PRPP + glutamine => IMP (M00048)
  Adenine ribonucleotide biosynthesis, IMP => ADP,ATP (M00049)
  Guanine ribonucleotide biosynthesis, IMP => GDP,GTP (M00050)
  Deoxyribonucleotide biosynthesis, ADP/GDP/CDP/UDP => dATP/dGTP/dCTP/dUTP (M00053)
  PRPP biosynthesis, ribose-5P => PRPP (M00005)
